One subsystem of EMBL GEMs Rhodospirillum rubrum ATCC 11170, a genome-scale metabolic model of Rhodospirillum rubrum ATCC 11170: 138 reactions and 116 genes.
The model file names no subsystems; reactions are grouped by the subsystem or pathway that their identifiers have in BiGG, VMH, KEGG or MetaCyc, so a group may be only a fragment of its pathway.

- 4-amino-4-deoxychorismate => 4-Aminobenzoate + H+ + Pyruvate in the cytosol. 4-aminobenzoate synthase (EC 4.1.3.38), encoded by YP_425511.1.
- 4-Aminobenzoate + 6-hydroxymethyl-dihydropterin pyrophosphate => Dihydropteroate + Diphosphate in the cytosol. Dihydropteroate synthase (EC 2.5.1.15), encoded by YP_426187.1.
- ATP + Dihydropteroate + L-Glutamate => ADP + 7,8-Dihydrofolate + H+ + Phosphate in the cytosol. Dihydrofolate synthase (EC 6.3.2.17), encoded by YP_428512.1.
- 7,8-Dihydrofolate + H+ + NADPH <=> NADP+ + 5,6,7,8-Tetrahydrofolate in the cytosol. Dihydrofolate reductase (EC 1.5.1.3), no gene assigned.
- Glyceraldehyde 3-phosphate + H+ + Pyruvate => CO2 + 1-deoxy-D-xylulose 5-phosphate in the cytosol. 1-deoxy-D-xylulose 5-phosphate synthase (EC 2.2.1.7), encoded by YP_425146.1.
- 1-deoxy-D-xylulose 5-phosphate + H+ + NADPH => 2-C-methyl-D-erythritol 4-phosphate + NADP+ in the cytosol. 1-deoxy-D-xylulose reductoisomerase (EC 1.1.1.267), encoded by YP_426679.1.
- 2-C-methyl-D-erythritol 4-phosphate + CTP + H+ => 4-(cytidine 5'-diphospho)-2-C-methyl-D-erythritol + Diphosphate in the cytosol. 2-C-methyl-D-erythritol 4-phosphate cytidylyltransferase (EC 2.7.7.60), no gene assigned.
- 4-(cytidine 5'-diphospho)-2-C-methyl-D-erythritol + ATP => 2-phospho-4-(cytidine 5'-diphospho)-2-C-methyl-D-erythritol + ADP + H+ in the cytosol. 4-(cytidine 5'-diphospho)-2-C-methyl-D-erythritol kinase (EC 2.7.1.148), encoded by YP_425355.1.
- 2-phospho-4-(cytidine 5'-diphospho)-2-C-methyl-D-erythritol => 2-C-methyl-D-erythritol 2,4-cyclodiphosphate + CMP in the cytosol. 2-C-methyl-D-erythritol 2,4-cyclodiphosphate synthase (EC 4.6.1.12), encoded by YP_426761.1.
- 2-C-methyl-D-erythritol 2,4-cyclodiphosphate + NADH => 1-hydroxy-2-methyl-2-(E)-butenyl 4-diphosphate + H2O + NAD+ in the cytosol. 2C-methyl-D-erythritol 2,4 cyclodiphosphate dehydratase, encoded by YP_425838.1 or YP_426120.1.
- H+ + 1-hydroxy-2-methyl-2-(E)-butenyl 4-diphosphate + NADH => Dimethylallyl diphosphate + H2O + NAD+ in the cytosol. 1-hydroxy-2-methyl-2-(E)-butenyl 4-diphosphate reductase (dmpp) (EC 1.17.1.2), encoded by YP_425151.1 or YP_425385.1.
- Dimethylallyl diphosphate + Isopentenyl diphosphate => Geranyl diphosphate + Diphosphate in the cytosol. Dimethylallyltranstransferase (EC 2.5.1.1), encoded by YP_427702.1 or YP_428034.1 or YP_428065.1.
- Geranyl diphosphate + Isopentenyl diphosphate => Farnesyl diphosphate + Diphosphate in the cytosol. Geranyltranstransferase (EC 2.5.1.10), encoded by YP_425586.1 or YP_427702.1 or YP_428034.1 or YP_428065.1.
- Farnesyl diphosphate + 5 Isopentenyl diphosphate => All-trans-Octaprenyl diphosphate + 5 Diphosphate in the cytosol. Octaprenyl pyrophosphate synthase (EC 2.5.1.90), encoded by YP_428034.1.
- 1,4-Dihydroxy-2-naphthoate + All-trans-Octaprenyl diphosphate => 2-Demethylmenaquinone 8 + CO2 + H+ + Diphosphate in the cytosol. 1,4-dihydroxy-2-naphthoate octaprenyltransferase, encoded by YP_428469.1.
- 2-Demethylmenaquinone 8 + S-Adenosyl-L-methionine => S-Adenosyl-L-homocysteine + H+ + Menaquinone 8 in the cytosol. S-adenosylmethione:2-demethylmenaquinone methyltransferase, encoded by YP_428879.1.
- 1,4-Dihydroxy-2-naphthoate + H+ + All-trans-Octaprenyl diphosphate => 2-Demethylmenaquinol 8 + CO2 + Diphosphate in the cytosol. 1,4-dihydroxy-2-naphthoate octaprenyltransferase (EC 2.5.1.74), encoded by YP_428469.1.
- 2-Demethylmenaquinol 8 + S-Adenosyl-L-methionine => S-Adenosyl-L-homocysteine + H+ + Menaquinol 8 in the cytosol. S-adenosylmethione:2-demthylmenaquinole methyltransferase (menaquinone 8) (EC 2.1.1.163), encoded by YP_426616.1 or YP_428879.1.
- 4-Hydroxybenzoate + All-trans-Octaprenyl diphosphate => 3-Octaprenyl-4-hydroxybenzoate + Diphosphate in the cytosol. Hydroxybenzoate octaprenyltransferase (EC 2.5.1.39), encoded by YP_425663.1.
- 3-Octaprenyl-4-hydroxybenzoate + H+ => 2-Octaprenylphenol + CO2 in the cytosol. Octaprenyl-hydroxybenzoate decarboxylase (EC 4.1.1.98), encoded by YP_425665.1 or YP_427140.1 or (YP_425665.1 and YP_427140.1).
- 2-Octaprenylphenol + 0.5 O2 => 2-Octaprenyl-6-hydroxyphenol in the cytosol. 2-Octaprenylphenol hydroxylase, encoded by YP_428878.1.
- Farnesyl diphosphate + 8 Isopentenyl diphosphate => 8 Diphosphate + Undecaprenyl diphosphate in the cytosol. Undecaprenyl diphosphate synthase (EC 2.5.1, 2.5.1.31, 2.5.1.), encoded by YP_426677.1.
- H+ + 1-hydroxy-2-methyl-2-(E)-butenyl 4-diphosphate + NADH => H2O + Isopentenyl diphosphate + NAD+ in the cytosol. 1-hydroxy-2-methyl-2-(E)-butenyl 4-diphosphate reductase (ipdp) (EC 1.17.1.2), encoded by YP_425151.1 or YP_425385.1.
- 1-deoxy-D-xylulose 5-phosphate + NAD+ + O-Phospho-4-hydroxy-L-threonine => CO2 + H+ + 2 H2O + NADH + Pyridoxine 5'-phosphate + Phosphate in the cytosol. Pyridoxine 5'-phosphate synthase, no gene assigned.
- O2 + Pyridoxine 5'-phosphate => Hydrogen peroxide + Pyridoxal 5'-phosphate in the cytosol. Pyridoxine 5'-phosphate oxidase (EC 1.4.3.5), encoded by YP_427711.1.
- D-Alanine + Pyridoxal 5'-phosphate => Pyridoxamine 5'-phosphate + Pyruvate in the cytosol. D-alanine transaminase, encoded by YP_426914.1.
- H2O + Pyridoxamine 5'-phosphate => Phosphate + Pyridoxamine in the cytosol. Hypothetical enyme (EC 3.1.3.74), no gene assigned.
- ATP + Pyridoxamine => ADP + H+ + Pyridoxamine 5'-phosphate in the cytosol. Pyridoxamine kinase (EC 2.7.1.35), encoded by YP_426233.1.
- H2O + O2 + Pyridoxamine 5'-phosphate => Hydrogen peroxide + Ammonium + Pyridoxal 5'-phosphate in the cytosol. Pyridoxamine 5'-phosphate oxidase (EC 1.4.3.5), encoded by YP_427711.1.
- L-Alanine + Pyridoxal 5'-phosphate => Pyridoxamine 5'-phosphate + Pyruvate in the cytosol. Alanine transaminase, encoded by YP_426914.1.
- H2O + Pyridoxal 5'-phosphate => Phosphate + Pyridoxal in the cytosol. Pyridoxal 5-phosphate phosphatase (EC 3.1.3.74), encoded by YP_426233.1.
- ATP + Pyridoxal => ADP + H+ + Pyridoxal 5'-phosphate in the cytosol. Pyridoxal kinase (EC 2.7.1.35), encoded by YP_426233.1 or YP_426287.1.
- H2O + Pyridoxine 5'-phosphate => Phosphate + Pyridoxine in the cytosol. Pyridoxine 5-phosphate phosphatase (EC 3.1.3.74), encoded by YP_426233.1.
- ATP + Pyridoxine => ADP + H+ + Pyridoxine 5'-phosphate in the cytosol. Pyridoxine kinase (EC 2.7.1.35), encoded by YP_426233.1.
- ATP + Dehydroglycine + 1-deoxy-D-xylulose 5-phosphate + H+ + IscS with bound sulfur + NADPH => 4-Methyl-5-(2-phosphoethyl)-thiazole + AMP + CO2 + 2 H2O + IscS sulfur acceptor protein + NADP+ + Diphosphate in the cytosol. Thiazole phosphate synthesis, no gene assigned.
- 2-Methyl-4-amino-5-hydroxymethylpyrimidine diphosphate + 4-Methyl-5-(2-phosphoethyl)-thiazole + H+ => Diphosphate + Thiamin monophosphate in the cytosol. Thiamine-phosphate diphosphorylase (EC 2.5.1.3), encoded by YP_426168.1 or YP_426190.1.
- ATP + Thiamin monophosphate => ADP + Thiamine diphosphate in the cytosol. Thiamine-phosphate kinase (EC 2.7.4.16), encoded by YP_426907.1.
- 2 H2O + Thiamine diphosphate => H+ + 2 Phosphate + Thiamin in the cytosol. Acidphosphatase (EC 3.1.3.2), no gene assigned.
- L-Cysteine + IscS sulfur acceptor protein => L-Alanine + IscS with bound sulfur in the cytosol. ISC Cysteine desulfuration, encoded by YP_426156.1.
- [2Fe-1S] desulfurated iron-sulfur cluster + IscS with bound sulfur + IscU scaffold protein => 4 H+ + IscS sulfur acceptor protein + IscU with bound [2Fe-2S] cluster in the cytosol. ISC [2Fe-2S] regeneration, encoded by YP_426156.1 and YP_427357.1.
- FADH2 + 2 Fe2+ + 2 IscS with bound sulfur + IscU with bound [2Fe-2S] cluster => FAD + 6 H+ + 2 IscS sulfur acceptor protein + IscU with two bound [2Fe-2S] clusters in the cytosol. ISC [2Fe-2S] Synthesis II, encoded by YP_426156.1 and YP_427357.1.
- FADH2 + 2 H+ + IscU with two bound [2Fe-2S] clusters => FAD + IscU with bound [4Fe-4S] cluster in the cytosol. ISC [4Fe-4S] Reduction, encoded by YP_426156.1 and YP_427357.1.
- 4 H+ + IscU with bound [4Fe-4S] cluster => [4Fe-4S] iron-sulfur cluster + IscU scaffold protein in the cytosol. ISC [4Fe-4S] Transfer, encoded by YP_426156.1 and YP_427357.1.
- [4Fe-4S] iron-sulfur cluster + 2 S-Adenosyl-L-methionine + H+ + NAD+ + Octanoate (protein bound) => [2Fe-2S] iron-sulfur cluster + 2 5'-Deoxyadenosine + 2 Fe2+ + Lipoate (protein bound) + 2 L-Methionine + NADH in the cytosol. Lipoate synthase, encoded by YP_426964.1.
- [2Fe-2S] iron-sulfur cluster + S-Adenosyl-L-methionine + Dethiobiotin => [2Fe-1S] desulfurated iron-sulfur cluster + Biotin + 5'-Deoxyadenosine + H+ + L-Methionine in the cytosol. Biotin synthase, no gene assigned.
- [2Fe-1S] desulfurated iron-sulfur cluster + ATP + H2O + SufBCD scaffold complex + SufSE with bound sulfur => ADP + 5 H+ + Phosphate + SufBCD with bound [2Fe-2S] cluster + SufSE sulfur acceptor complex in the cytosol. SUF [2Fe-2S] regeneration, encoded by YP_427654.1 and YP_427655.1 and YP_427656.1 and YP_427657.1 and YP_428556.1.
- 4 H+ + SufBCD with bound [2Fe-2S] cluster => [2Fe-2S] iron-sulfur cluster + SufBCD scaffold complex in the cytosol. SUF [2Fe-2S] Transfer, encoded by YP_427358.1 and YP_427655.1 and YP_427656.1 and YP_427657.1.
- L-Cysteine + SufSE sulfur acceptor complex => L-Alanine + SufSE with bound sulfur in the cytosol. SUF Cysteine desulfuration, encoded by YP_427654.1 and YP_428556.1.
- Dethiobiotin + 2 Sulfur <=> Biotin + Hydrogen sulfide in the cytosol. Biotin synthase (EC 2.8.1.6), no gene assigned.
- 5'-Deoxyadenosine + H2O => 5'-deoxyribose + Adenine in the cytosol. 5'-deoxyadenosine nuclosidase, encoded by YP_425153.1.
- Fe2+ + Protoporphyrin => 2 H+ + Protoheme in the cytosol. Ferrochelatase (EC 4.99.1.1), encoded by YP_428698.1.
- Fe2+ + Sirohydrochlorin => 3 H+ + Siroheme in the cytosol. Sirohydrochlorin ferrochelatase (EC 4.99.1.4), encoded by YP_427020.1 or YP_428774.1.
- 4 H+ + IscU with bound [2Fe-2S] cluster => [2Fe-2S] iron-sulfur cluster + IscU scaffold protein in the cytosol. ISC [2Fe-2S] Transfer, encoded by YP_426156.1 and YP_427357.1.
- IscS with bound sulfur + MoaD Protein with bound AMP + NADH => AMP + IscS sulfur acceptor protein + MoaD Protein with thiocarboxylate + NAD+ in the cytosol. MoaD sulfuration (nadh, assumed), no gene assigned.
- Cyclic pyranopterin monophosphate + Cu2+ + 2 MoaD Protein with thiocarboxylate => 5 H+ + 2 MoaD Protein with carboxylate + Molybdopterin in the cytosol. Molybdopterin synthase, encoded by YP_427898.1 and YP_427899.1.
- ATP + H+ + MoaD Protein with carboxylate => MoaD Protein with bound AMP + Diphosphate in the cytosol. Molybdopterin synthase sulfurylase, no gene assigned.
- ATP + H+ + Molybdopterin => Adenylated molybdopterin + Diphosphate in the cytosol. Molybdopterin adenylyltransferase (EC 2.7.7.75), encoded by YP_425360.1.
- Molybdenum cofactor + Adenylated molybdopterin => AMP + Bis-molybdenum cofactor + Cu2+ in the cytosol. Bis-molybdenum cofactor synthase, encoded by YP_427309.1.
- Bis-molybdenum cofactor + GTP + H+ => Bis-molybdopterin mono-guanine dinucleotide + Diphosphate in the cytosol. Bis-molybdopterin guanine dinucleotide synthase (single GDP), encoded by YP_427896.1 or (YP_427144.1 and YP_427896.1).
- Bis-molybdopterin mono-guanine dinucleotide + GTP + H+ => Bis-molybdopterin guanine dinucleotide + Diphosphate in the cytosol. Bis-molybdopterin guanine dinucleotide synthase, encoded by YP_427896.1 or (YP_427144.1 and YP_427896.1).
- 2 H+ + Molybdate + Adenylated molybdopterin => AMP + Cu2+ + H2O + Molybdenum cofactor in the cytosol. Molybdenum cofactor synthase, encoded by YP_427309.1.
- 5-amino-1-(5-phospho-D-ribosyl)imidazole + H2O => 4-Amino-2-methyl-5-phosphomethylpyrimidine + 2 Formate + 4 H+ in the cytosol. 4-amino-2-methyl-5-phosphomethylpyrimidine synthetase, encoded by YP_427095.1.
- 4-Amino-2-methyl-5-phosphomethylpyrimidine + ATP => 2-Methyl-4-amino-5-hydroxymethylpyrimidine diphosphate + ADP in the cytosol. Phosphomethylpyrimidine kinase (EC 2.7.4.7), encoded by YP_426190.1.
- 5-amino-1-(5-phospho-D-ribosyl)imidazole + H2O + NAD+ => 4-Amino-2-methyl-5-phosphomethylpyrimidine + 2 Formate + 3 H+ + NADH in the cytosol. 4-amino-2-methyl-5-phosphomethylpyrimidine synthetase, encoded by YP_427095.1.
- L-Aspartate + Fumarate => H+ + Iminoaspartate + Succinate in the cytosol. L-aspartate oxidase (EC 1.5.99), encoded by YP_426521.1.
- Dihydroxyacetone phosphate + Iminoaspartate => 2 H2O + Phosphate + Quinolinate in the cytosol. Quinolinate synthase (EC 2.5.1.72), encoded by YP_426522.1.
- 2 H+ + 5-Phospho-alpha-D-ribose 1-diphosphate + Quinolinate => CO2 + Nicotinate D-ribonucleotide + Diphosphate in the cytosol. Nicotinate-nucleotide diphosphorylase (carboxylating) (EC 2.4.2.19), encoded by YP_426520.1 or YP_426630.1.
- GTP + H2O => Cyclic pyranopterin monophosphate + Diphosphate in the cytosol. Cyclic pyranopterin monophosphate synthase (EC 4.1.99.18), encoded by YP_425609.1 and YP_427897.1.
- D-Ribulose 5-phosphate => 3,4-dihydroxy-2-butanone 4-phosphate + Formate + H+ in the cytosol. 3,4-Dihydroxy-2-butanone-4-phosphate synthase (EC 4.1.99.12), encoded by YP_426910.1 or YP_427284.1 or YP_428718.1.
- 4-(1-D-Ribitylamino)-5-aminouracil + 3,4-dihydroxy-2-butanone 4-phosphate => 6,7-Dimethyl-8-(1-D-ribityl)lumazine + 2 H2O + Phosphate in the cytosol. Riboflavin synthase (EC 2.5.1.78), encoded by YP_426909.1.
- 2 6,7-Dimethyl-8-(1-D-ribityl)lumazine => 4-(1-D-Ribitylamino)-5-aminouracil + Riboflavin in the cytosol. Riboflavin synthase (EC 2.5.1.9), encoded by YP_426909.1.
- ATP + Riboflavin => ADP + FMN + H+ in the cytosol. Riboflavin kinase (EC 2.7.1.26), encoded by YP_426356.1 or YP_428047.1.
- ATP + FMN + H+ => FAD + Diphosphate in the cytosol. FMN adenylyltransferase (EC 2.7.7.2), encoded by YP_428047.1.
- FMN + H+ + NADH => Reduced FMN + NAD+ in the cytosol. FMN reductase (EC 1.5.1.42), encoded by YP_425567.1 or YP_428165.1.
- FMN + H+ + NADPH => Reduced FMN + NADP+ in the cytosol. FMN reductase (EC 1.5.1.39), encoded by YP_428165.1.
- H+ + O-Succinylbenzoyl-CoA => 1,4-dihydroxy-2-napthoyl-CoA + H2O in the cytosol. 1,4-dihydroxy-2-napthoyl-CoA synthase, no gene assigned.
- 1,4-dihydroxy-2-napthoyl-CoA + H2O => CoA + 1,4-Dihydroxy-2-naphthoate + H+ in the cytosol. 1,4-dihydroxy-2-napthoyl-CoA thioesterase, encoded by YP_426178.1.
- ATP + 1-deoxy-D-xylulose => ADP + 1-deoxy-D-xylulose 5-phosphate + H+ in the cytosol. 1-Deoxy-D-xylulose kinase (EC 2.7.1), encoded by YP_425342.1.
- D-Erythrose 4-phosphate + H2O + NAD+ <=> 4-Phospho-D-erythronate + 2 H+ + NADH in the cytosol. Erythrose 4-phosphate dehydrogenase (EC 1.2.1.72), encoded by YP_425314.1.
- 4-Phospho-D-erythronate + NAD+ <=> H+ + NADH + 2-Oxo-3-hydroxy-4-phosphobutanoate in the cytosol. Erythronate 4-phosphate (4per) dehydrogenase (EC 1.1.1.290), no gene assigned.
- L-Glutamate + 2-Oxo-3-hydroxy-4-phosphobutanoate <=> 2-Oxoglutarate + O-Phospho-4-hydroxy-L-threonine in the cytosol. O-Phospho-4-hydroxy-L-threonine:2-oxoglutarate aminotransferase (EC 2.6.1.52), no gene assigned.
- H2O + O-Phospho-4-hydroxy-L-threonine => 4-Hydroxy-L-threonine + Phosphate in the cytosol. 4-Hydroxy-L-threonine synthase (EC 4.2.3.1), encoded by YP_428315.1.
- ATP + GDP => AMP + H+ + Guanosine 3',5'-bis(diphosphate) in the cytosol. GDP diphosphokinase (EC 2.7.6.5), encoded by YP_426943.1.
- H2O + Guanosine 3',5'-bis(diphosphate) => GDP + Diphosphate in the cytosol. Guanosine-3',5'-bis(diphosphate) 3'-diphosphatase (EC 3.1.7.2), encoded by YP_426943.1.
- ATP + L-Cysteine + L-Glutamate => ADP + Gamma-L-Glutamyl-L-cysteine + H+ + Phosphate in the cytosol. Gamma-glutamylcysteine synthetase (EC 6.3.2.2), no gene assigned.
- ATP + Gamma-L-Glutamyl-L-cysteine + Glycine => ADP + Reduced glutathione + H+ + Phosphate in the cytosol. Glutathione synthetase (EC 6.3.2.3), encoded by YP_428771.1.
- Formaldehyde + Reduced glutathione <=> Hydroxymethylglutathione in the cytosol. Formaldehyde glutathione ligase (spontaneous) (EC 4.4.1.22), spontaneous (no gene).
- Hydroxymethylglutathione + NAD+ <=> S-Formylglutathione + H+ + NADH in the cytosol. Formaldehyde dehydrogenase (EC 1.1.1, 1.1.1.284), encoded by YP_428486.1.
- S-Formylglutathione + H2O => Formate + Reduced glutathione + H+ in the cytosol. S-Formylglutathione hydralase (EC 3.1.2.12), encoded by YP_425389.1 or YP_428487.1.
- Oxidized glutathione + H+ + NADPH <=> 2 Reduced glutathione + NADP+ in the cytosol. Glutathione oxidoreductase (EC 1.8.1.7), encoded by YP_425773.1.
- Reduced glutathione + H2O => Cys-Gly + L-Glutamate in the periplasm. Glutathione hydralase (periplasmic) (EC 3.4.19, 3.4.19.13), encoded by YP_425477.1.
- GTP + H2O => 2-Amino-4-hydroxy-6-(erythro-1,2,3-trihydroxypropyl)dihydropteridine triphosphate + Formate + H+ in the cytosol. GTP cyclohydrolase I (EC 3.5.4.16), encoded by YP_425363.1 or YP_426919.1.
- 2-Amino-4-hydroxy-6-(erythro-1,2,3-trihydroxypropyl)dihydropteridine triphosphate + H2O => Dihydroneopterin monophosphate + H+ + Diphosphate in the cytosol. Dihydroneopterin triphosphate pyrophosphatase (EC 3.6.1.67), encoded by YP_425181.1 or YP_426318.1 or YP_428405.1.
- Dihydroneopterin monophosphate + H2O => Dihydroneopterin + Phosphate in the cytosol. Dihydroneopterin monophosphate dephosphorylase (EC 3.6.1.-), encoded by YP_425181.1 or YP_425332.1 or YP_426318.1 or YP_426535.1 or YP_428405.1.
- Dihydroneopterin <=> 6-hydroxymethyl dihydropterin + Glycolaldehyde in the cytosol. Dihydroneopterin aldolase reversible (EC 4.1.2.25), encoded by YP_427306.1.
- 6-hydroxymethyl dihydropterin + ATP => 6-hydroxymethyl-dihydropterin pyrophosphate + AMP + H+ in the cytosol. 6-hydroxymethyl-dihydropterin pyrophosphokinase (EC 2.7.6.3), encoded by YP_426945.1.
- GTP + 3 H2O => 2,5-Diamino-6-(ribosylamino)-4-(3H)-pyrimidinone 5'-phosphate + Formate + 2 H+ + Diphosphate in the cytosol. GTP cyclohydrolase II (25drapp) (EC 3.5.4.25), encoded by YP_426910.1 or YP_428718.1.
- 2,5-Diamino-6-(ribosylamino)-4-(3H)-pyrimidinone 5'-phosphate + H+ + H2O => 5-Amino-6-(5'-phosphoribosylamino)uracil + Ammonium in the cytosol. Diaminohydroxyphosphoribosylaminopryrimidine deaminase (25drapp) (EC 3.5.4.26), encoded by YP_426912.1.
- 5-Amino-6-(5'-phosphoribosylamino)uracil + H+ + NADPH => 5-Amino-6-(5'-phosphoribitylamino)uracil + NADP+ in the cytosol. 5-amino-6-(5-phosphoribosylamino)uracil reductase (EC 1.1.1.193), encoded by YP_426912.1.
- 5-Amino-6-(5'-phosphoribitylamino)uracil + H2O => 4-(1-D-Ribitylamino)-5-aminouracil + Phosphate in the cytosol. Pyrimidine phosphatase (EC 3.1.3.-), no gene assigned.
- ATP + GTP => AMP + Guanosine 3'-diphosphate 5'-triphosphate + H+ in the cytosol. GTP diphosphokinase (EC 2.7.6.5), encoded by YP_426943.1.
- Guanosine 3'-diphosphate 5'-triphosphate + H2O => GTP + Diphosphate in the cytosol. Guanosine 3'-diphosphate 5'-triphosphate 3'-diphosphatase (EC 3.1.7.2), encoded by YP_426943.1.
- 4-Methyl-5-(2-hydroxyethyl)-thiazole + ATP => 4-Methyl-5-(2-phosphoethyl)-thiazole + ADP + H+ in the cytosol. Hydroxyethylthiazole kinase (EC 2.7.1.50), no gene assigned.
- 4-Amino-5-hydroxymethyl-2-methylpyrimidine + ATP => 4-Amino-2-methyl-5-phosphomethylpyrimidine + ADP + H+ in the cytosol. Hydroxymethylpyrimidine kinase (ATP) (EC 2.7.1.49), encoded by YP_426190.1 or YP_426233.1.
- Chorismate <=> Isochorismate in the cytosol. Isochorismate synthase (EC 5.4.4.2), no gene assigned.
- H2O + Isochorismate => 2,3-Dihydro-2,3-dihydroxybenzoate + Pyruvate in the cytosol. Isochorismatase (EC 3.3.2.1), no gene assigned.
- 2,3-Dihydro-2,3-dihydroxybenzoate + NAD+ <=> 2,3-Dihydroxybenzoate + H+ + NADH in the cytosol. 2,3-dihydro-2,3-dihydroxybenzoate dehydrogenase (EC 1.3.1.28), encoded by YP_425495.1.
- 2,3-Dihydroxybenzoate + ATP => (2,3-Dihydroxybenzoyl)adenylate + Diphosphate in the cytosol. 2,3-dihydroxybenzoate adenylate synthase (EC 2.7.7.58), no gene assigned.
- 3 (2,3-Dihydroxybenzoyl)adenylate + 3 L-seryl-AMP => 6 AMP + Enterochelin + 6 H+ in the cytosol. Enterochelin synthase, no gene assigned.
- H+ + Octanoyl-ACP (n-C8:0ACP) => Acyl carrier protein + Octanoate (protein bound) in the cytosol. Lipoyl(octanoyl) transferase, encoded by YP_427083.1.
- 3-Methyl-2-oxobutanoate + H2O + 5,10-Methylenetetrahydrofolate => 2-Dehydropantoate + 5,6,7,8-Tetrahydrofolate in the cytosol. 3-methyl-2-oxobutanoate hydroxymethyltransferase (EC 2.1.2.11), encoded by YP_428402.1.
- 2-Dehydropantoate + H+ + NADPH => NADP+ + (R)-Pantoate in the cytosol. 2-dehydropantoate 2-reductase (EC 1.1.1.169), encoded by YP_428599.1.
- Beta-Alanine + ATP + (R)-Pantoate => AMP + H+ + (R)-Pantothenate + Diphosphate in the cytosol. Pantothenate synthase (EC 6.3.2.1), encoded by YP_428401.1.
- ATP + (R)-Pantothenate => D-4'-Phosphopantothenate + ADP + H+ in the cytosol. Pantothenate kinase (EC 2.7.1.33), encoded by YP_426657.1.
- H2O + NAD+ => AMP + 2 H+ + NMN in the cytosol. NAD diphosphatase (EC 3.6.1.9), encoded by YP_425381.1 or YP_426027.1.
- ATP + H+ + NMN => NAD+ + Diphosphate in the cytosol. Nicotinamide-nucleotide adenylyltransferase (EC 2.7.7.18), encoded by YP_426325.1.
- ATP + NAD+ => ADP + H+ + NADP+ in the cytosol. NAD kinase (EC 2.7.1.23), encoded by YP_425608.1.
- H2O + NAD+ => ADPribose + H+ + Nicotinamide in the cytosol. NAD nucleosidase (EC 3.5.1.-), no gene assigned.
- H2O + Nicotinamide => Nicotinate + Ammonium in the cytosol. Nicotinamidase (EC 3.5.1.19), encoded by YP_426808.1 or YP_428084.1.
- ATP + Deamino-NAD+ + Ammonium => AMP + H+ + NAD+ + Diphosphate in the cytosol. NAD synthase (nh3) (EC 6.3.1.5), encoded by YP_425778.1.
- N-((R)-4-Phosphopantothenoyl)-L-cysteine + H+ => CO2 + Pantetheine 4'-phosphate in the cytosol. Phosphopantothenoylcysteine decarboxylase (EC 4.1.1.36), encoded by YP_428877.1.
- ATP + H+ + Pantetheine 4'-phosphate => Dephospho-CoA + Diphosphate in the cytosol. Pantetheine-phosphate adenylyltransferase (EC 2.7.7.3), encoded by YP_426830.1.
- ATP + Dephospho-CoA => ADP + CoA + H+ in the cytosol. Dephospho-CoA kinase (EC 2.7.1.24), encoded by YP_428693.1.
- ATP + N Ribosylnicotinamide C11H15N2O5 => ADP + H+ + NMN in the cytosol. Ribosylnicotinamide kinase (EC 2.7.1.22), encoded by YP_425789.1.
- ATP + H+ + L-Serine <=> Diphosphate + L-seryl-AMP in the cytosol. (L-seryl)adenylate synthase, encoded by YP_428191.1.
- S-Adenosyl-L-methionine + NADPH + L-Tyrosine => P-Cresol + 5'-Deoxyadenosine + Dehydroglycine + H+ + L-Methionine + NADP+ in the cytosol. Tyrosine lyase (EC 4.1.99.19), encoded by YP_427519.2.
- 2 S-Adenosyl-L-methionine + Coproporphyrinogen III => 2 CO2 + 2 5'-Deoxyadenosine + 2 L-Methionine + Protoporphyrinogen IX in the cytosol. Oxygen Independent coproporphyrinogen-III oxidase (EC 1.3.99.22), encoded by YP_427591.1 or YP_428720.1.
- 1.5 O2 + Protoporphyrinogen IX => 3 H2O + Protoporphyrin in the cytosol. Protoporphyrinogen oxidase (aerobic) (EC 1.3.3.4), encoded by YP_425842.1 or YP_428699.1.
- L-Glutamate 1-semialdehyde <=> 5-Amino-4-oxopentanoate in the cytosol. Glutamate-1-semialdehyde aminotransferase (EC 5.4.3.8), no gene assigned.
- 2 5-Amino-4-oxopentanoate => H+ + 2 H2O + Porphobilinogen in the cytosol. Porphobilinogen synthase (EC 4.2.1.24), encoded by YP_425233.1 or YP_426924.1.
- H2O + 4 Porphobilinogen => Hydroxymethylbilane + 4 Ammonium in the cytosol. Hydroxymethylbilane synthase (EC 4.3.1.8), no gene assigned.
- Hydroxymethylbilane => H2O + Uroporphyrinogen III in the cytosol. Uroporphyrinogen-III synthase (EC 4.2.1.75), encoded by YP_428443.1.
- 2 S-Adenosyl-L-methionine + Uroporphyrinogen III => 2 S-Adenosyl-L-homocysteine + Dihydrosirohydrochlorin + H+ in the cytosol. Uroporphyrinogen methyltransferase (EC 2.1.1.107), encoded by YP_427020.1 or YP_428443.1 or YP_428774.1.
- Dihydrosirohydrochlorin + NAD+ => H+ + NADH + Sirohydrochlorin in the cytosol. Sirohydrochlorin dehydrogenase (NAD) (EC 1.3.1.76), encoded by YP_427020.1 or YP_428774.1.
- Dihydrosirohydrochlorin + NAD+ => H+ + NADH + Sirohydrochlorin 2 in the cytosol. SHCHD3, encoded by YP_428774.1.
- 4 H+ + Uroporphyrinogen III => 4 CO2 + Coproporphyrinogen III in the cytosol. Uroporphyrinogen decarboxylase (uroporphyrinogen III) (EC 4.1.1.37), encoded by YP_428697.1.
- L-Glutamyl-tRNA(Glu) + H+ + NADPH => L-Glutamate 1-semialdehyde + NADP+ + TRNA (Glu) in the cytosol. Glutamyl-tRNA reductase (EC 1.2.1.70), encoded by YP_425840.1.
- ATP + L-Glutamate + TRNA (Glu) => AMP + L-Glutamyl-tRNA(Glu) + Diphosphate in the cytosol. Glutamyl-tRNA synthetase (EC 6.1.1.24), encoded by YP_425779.1 or YP_426688.1 or YP_428815.1.

Subsystem: Cofactor and Prosthetic Group Biosynthesis